Organism: Rhodophyticola porphyridii. Proteins placed by automatic annotation (unreviewed entries).

Member: L-erythrulose-1-phosphate isomerase (EC 5.3.1.33). Genes: tpiA (D9R08_10245, A0A3L9Y1Y6)
  L-erythrulose 1-phosphate = D-erythrulose 4-phosphate [RHEA:49588]

Pathway: erythritol degradation (carbohydrate metabolism) in Rhodophyticola porphyridii.
